Organism: Marchantia polymorpha

Inferred computationally, by protein orthology, from the curated rice pathway; names of forms and residue numbers follow that pathway's proteins.

Steps (the source gives no order; links and order are inferred where one step's product is used by another):

(1) glycolate+O2 -> glyoxylate+H2O2
Inputs: glycolate
Outputs: glyoxylate
Takes place in: peroxisomal matrix
Catalyst: GLO, (S)-2-hydroxy-acid oxidase activity (EC 1.1.3.15)
Where:
  GLO = any of Mp1g01210, Mp6g17970
Leads to: step 4, step 2

(2) serine+glyoxylate -> glycine+hydroxypyruvate
Inputs: L-Ser + glyoxylate
Outputs: hydroxypyruvate + Gly
Takes place in: peroxisomal matrix
Catalyst: Mp4g00500, L-serine:glyoxylate transaminase activity (EC 2.6.1.45)
Where:
  L-Ser = L-serine
  hydroxypyruvate = 3-hydroxypyruvic acid
  Gly = glycine
Leads to: step 3

(3) hydroxypyruvate+NADH -> glycerate+NAD+
Inputs: hydroxypyruvate + NADH
Outputs: glycerate + NAD+
Takes place in: peroxisomal matrix
Catalyst: Mp2g07580, hydroxypyruvate reductase (NADH) activity (EC 1.1.1.29)
Where:
  glycerate = D-glyceric acid

(4) glyoxylate+glutamate -> glycine+alpha-ketoglutarate
Inputs: L-Glu + glyoxylate
Outputs: Gly + 2OG
Takes place in: peroxisomal matrix
Catalyst: Mp4g18090, glycine:2-oxoglutarate transaminase activity (EC 2.6.1.4)
Where:
  L-Glu = L-glutamic acid
  2OG = 2-oxoglutarate(2-)

(5) D-ribulose-1,5-bisphosphate+O2 -> 2-phosphoglycolate+3-phosphoglycerate
Inputs: D-ribulose-1,5-bisphosphate + O2
Outputs: 2-phosphoglycolate + 3PG
Takes place in: chloroplast
Catalyst: RuBisCO, ribulose-bisphosphate carboxylase activity (EC 4.1.1.39)
Where:
  D-ribulose-1,5-bisphosphate = D-ribose 1,5-bisphosphate
  2-phosphoglycolate = 2-phosphoglycolic acid
  3PG = 3-phosphonato-D-glycerate(3-)
  RuBisCO = complex of Homologues of rbcS, Ghost homologue of rbcL
  Homologues of rbcS = any of Mp4g10850, Mp4g05970, Mp4g09890, Mp7g08150, Mp4g05990, Mp7g08130, Mp4g06050, Mp4g15080, Mp7g08140, Mp4g05980, Mp4g15070, Mp4g06030, Mp4g06000, Mp4g06010, Mp4g05960, Mp4g06020, Mp4g06040
Leads to: step 6

(6) 2-phosphoglycolate+H2O -> glycolate+phosphate
Inputs: 2-phosphoglycolate + H2O
Outputs: glycolate + phosphate
Takes place in: chloroplast
Catalyst: Homologues of Phosphoglycolate phosphatase, phosphoglycolate phosphatase activity (EC 3.1.3.18)
Where:
  glycolate = glycolic acid
  Homologues of Phosphoglycolate phosphatase = any of Mp1g26280, Mp1g24180, Mp1g26270

(7) glycine+5,10-CH2-THF -> serine+THF
Inputs: Gly + 5,10-methylene-THF
Outputs: L-Ser + THF
Takes place in: mitochondrial matrix
Where:
  5,10-methylene-THF = (6R)-5,10-methylenetetrahydrofolate(2-)
  THF = (6S)-5,6,7,8-tetrahydrofolate(2-)
Leads to: step 8

(8) glycine+NAD+THF -> 5,10-ch2-THF+CO2+NH3+NADH
Inputs: Gly + NAD+ + THF
Outputs: 5,10-methylene-THF + CO2 + NADH + NH3
Takes place in: mitochondrial matrix
Catalyst: GDC, glycine dehydrogenase (decarboxylating) activity (EC 1.4.4.2)
Where:
  GDC = complex of Mp3g05780, Mp6g13770, Mp7g08890, Mp2g09990
Leads to: step 7

(9) glycerate+ATP -> 3-phosphoglycerate+ADP
Inputs: glycerate + ATP
Outputs: ADP + 3PG
Takes place in: chloroplast

Genes (29): Mp1g01210, Mp1g24180, Mp1g26270, Mp1g26280, Mp2g07580, Mp2g09990, Mp3g05780, Mp4g00500, Mp4g05960, Mp4g05970, Mp4g05980, Mp4g05990, Mp4g06000, Mp4g06010, Mp4g06020, Mp4g06030, Mp4g06040, Mp4g06050, Mp4g09890, Mp4g10850, Mp4g15070, Mp4g15080, Mp4g18090, Mp6g13770, Mp6g17970, Mp7g08130, Mp7g08140, Mp7g08150, Mp7g08890

Pathway: Photorespiration
Plant Reactome R-MPO-1119312; GO: photorespiration (GO:0009853)

Part of: Metabolism and regulation